One subsystem of 16bestgem Pythium ultimum, a genome-scale metabolic model of Globisporangium ultimum: 5 reactions and 16 genes.

- acetyl-CoA + H2O + oxaloacetate -> citrate + coenzyme A + H+ in the cytosol. Citrate oxaloacetate-lyase ((pro-3S)-CH2COO- -> acetyl-CoA), encoded by PYU1_T005735.
- (S)-malate <-> fumarate + H2O in the cytosol. (S)-Malate hydro-lyase, encoded by (PYU1_T008892) or (PYU1_T012757) or (PYU1_T012533) or (PYU1_T007589) or (PYU1_T012533 and PYU1_T007589) or (PYU1_T009125).
- a menaquinol + fumarate <-> a menaquinone + succinate in the cytosol. succinate dehydrogenase (ubiquinone), encoded by (PYU1_T005086) or (PYU1_T003423) or (PYU1_T009274) or (PYU1_T002824) or (PYU1_T008824 and PYU1_T008823) or (PYU1_T003343).
- succinyl-CoA + acetoacetate <-> succinate + acetoacetyl-CoA in the cytosol. Succinyl-CoA:3-oxo-acid CoA-transferase, encoded by PYU1_T006601.
- D-threo-isocitrate + NADP+ <-> 2-oxoglutarate + CO2 + NADPH in the cytosol. IDH (ambiguous), encoded by (PYU1_T009706 and PYU1_T010613) or (PYU1_T009706) or (PYU1_T010613).

Subsystem: TCA cycle VI (Helicobacter)